A KEGG organism pathway
Organism: Pandoraea fibrosis (Prokaryotes > Bacteria > Betaproteobacteria > Pandoraea)
Derived from the reference map by orthology, which does not show that the pathway is active here.

[Reactions]
* L-Tyrosine <=> 3-(4-Hydroxyphenyl)pyruvate. L-Tyrosine + 2-Oxoglutarate <=> 3-(4-Hydroxyphenyl)pyruvate + L-Glutamate (R00734, EC 2.6.1.57, 2.6.1.9). Catalysed by histidinol-phosphate aminotransferase: PI93_021435, PI93_018160, PI93_005435; aromatic-amino-acid transaminase: PI93_004970, PI93_003360, PI93_018765.
* Prephenate => 3-(4-Hydroxyphenyl)pyruvate. Prephenate + NAD+ <=> 3-(4-Hydroxyphenyl)pyruvate + CO2 + NADH + H+ (R01728, EC 1.3.1.12). Catalysed by prephenate dehydrogenase: PI93_021950.

The pathway described above: Novobiocin biosynthesis - Pandoraea fibrosis
KEGG pathway pfib00401
Class: Metabolism > Biosynthesis of other secondary metabolites
